Ligand: CCK
Organism: Canis lupus familiaris
Protein name: Cholecystokinins

Receptors in cell-cell communication lists:
- CCKAR (Cholecystokinin receptor type A): listed by ConnectomeDB2025; inferred from the human pair; PMID 10400673, 10595537, 11300760, 9006937, 9603948
- CCKBR (Gastrin/cholecystokinin type B receptor): listed by ConnectomeDB2025; inferred from the human pair; PMID 10438490, 12695525, 15001692, 15068617, 15520004, 7681836, 8349705
- GPR83 (G protein-coupled receptor 83): listed by ConnectomeDB2025; inferred from the human pair; PMID 35605991